Galactose metabolism in Maribacter stanieri

Class: Carbohydrate metabolism. Proteins placed by automatic annotation (unreviewed entries).

Member: UDP-glucose 4-epimerase (EC 5.1.3.2). Genes: SAMN04488010_1282 (A0A1I6I8D1)
  UDP-alpha-D-glucose = UDP-alpha-D-galactose [RHEA:22168]
